# Porphyrin metabolism - Varroa jacobsoni
KEGG pathway vja00860
Organism: Varroa jacobsoni (Eukaryotes > Animals > other Arthropods > Chelicerates)
The steps and any description are KEGG's general ones. This genome's genes are matched to them by orthology.
Class: Metabolism > Metabolism of cofactors and vitamins

Porphyrins are a group of chemical compounds with the backbone ring structure consisting of four linked pyrrole units. Metal complexes of porphyrins, as well as those of corrinoids with the one-carbon shorter ring structure, play important biological roles. They include iron-containing heme, magnesium-containing chlorophyll, nickel-containing coenzyme F430 and cobalt-containing cobamide (such as vitamin B12 coenzyme) as shown in this map.

Heme biosynthesis, animals and fungi, glycine => heme (module M00868, complete in this genome):
1) Glycine => 5-Aminolevulinate. Succinyl-CoA + Glycine <=> 5-Aminolevulinate + CoA + CO2 (R00830, EC 2.3.1.37). Catalysed by 5-aminolevulinate synthase: Alas (111272467).
2) 5-Aminolevulinate => Porphobilinogen. 2 5-Aminolevulinate <=> Porphobilinogen + 2 H2O (R00036, EC 4.2.1.24). Catalysed by porphobilinogen synthase: Pbgs (111265564).
3) Porphobilinogen => Hydroxymethylbilane. 4 Porphobilinogen + H2O <=> Hydroxymethylbilane + 4 Ammonia (R00084, EC 2.5.1.61). Catalysed by hydroxymethylbilane synthase: Hmbs (111272734).
4) Hydroxymethylbilane => Uroporphyrinogen III. Hydroxymethylbilane <=> Uroporphyrinogen III + H2O (R03165, EC 4.2.1.75). Catalysed by uroporphyrinogen-III synthase: 111262574.
5) Uroporphyrinogen III => Coproporphyrinogen III. Uroporphyrinogen III <=> Coproporphyrinogen III + 4 CO2 (R03197, EC 4.1.1.37). Catalysed by uroporphyrinogen decarboxylase: Urod (111261093).
6) Coproporphyrinogen III => Protoporphyrinogen IX. Coproporphyrinogen III + Oxygen <=> Protoporphyrinogen IX + 2 CO2 + 2 H2O (R03220, EC 1.3.3.3). Catalysed by coproporphyrinogen III oxidase: Coprox (111265897).
7) Protoporphyrinogen IX => Protoporphyrin. Protoporphyrinogen IX + 3 Oxygen <=> Protoporphyrin + 3 Hydrogen peroxide (R03222, EC 1.3.3.4). Catalysed by protoporphyrinogen/coproporphyrinogen III oxidase: Ppox (111259112).
8) Protoporphyrin => Heme. Protoporphyrin + Fe2+ <=> Heme + 2 H+ (R00310, EC 4.98.1.1). Catalysed by protoporphyrin/coproporphyrin ferrochelatase: FeCH (111273901).

Heme biosynthesis, plants and bacteria, glutamate => heme (module M00121, partly present):
1) L-Glutamate => L-Glutamyl-tRNA(Glu). tRNA(Glu) + L-Glutamate + ATP <=> L-Glutamyl-tRNA(Glu) + Diphosphate + AMP (R05578, EC 6.1.1.17). Catalysed by glutamyl-tRNA synthetase: GluRS-m (111263370); bifunctional glutamyl/prolyl-tRNA synthetase: GluProRS (111273748).
2) L-Glutamyl-tRNA(Glu) => (S)-4-Amino-5-oxopentanoate. Reaction R04109. No gene is listed for this step.
3) (S)-4-Amino-5-oxopentanoate => 5-Aminolevulinate. 5-Aminolevulinate <=> (S)-4-Amino-5-oxopentanoate (R02272, EC 5.4.3.8). Catalysed by glutamate-1-semialdehyde 2,1-aminomutase: 111273491.
4) 5-Aminolevulinate => Porphobilinogen. Reaction R00036 (Pbgs), as in step 2 of module M00868.
5) Porphobilinogen => Hydroxymethylbilane. Reaction R00084 (Hmbs), as in step 3 of module M00868.
6) Hydroxymethylbilane => Uroporphyrinogen III. Reaction R03165 (111262574), as in step 4 of module M00868.
7) Uroporphyrinogen III => Coproporphyrinogen III. Reaction R03197 (Urod), as in step 5 of module M00868.
8) Coproporphyrinogen III => Protoporphyrinogen IX. Reaction R03220 (Coprox), as in step 6 of module M00868.
9) Protoporphyrinogen IX => Protoporphyrin. Reaction R03222 (Ppox), as in step 7 of module M00868.
10) Protoporphyrin => Heme. Reaction R00310 (FeCH), as in step 8 of module M00868.

Heme biosynthesis, bacteria, glutamyl-tRNA => coproporphyrin III => heme (module M00926, partly present):
1) L-Glutamyl-tRNA(Glu) => (S)-4-Amino-5-oxopentanoate. Reaction R04109. No gene is listed for this step.
2) (S)-4-Amino-5-oxopentanoate => 5-Aminolevulinate. Reaction R02272 (111273491), as in step 3 of module M00121.
3) 5-Aminolevulinate => Porphobilinogen. Reaction R00036 (Pbgs), as in step 2 of module M00868.
4) Porphobilinogen => Hydroxymethylbilane. Reaction R00084 (Hmbs), as in step 3 of module M00868.
5) Hydroxymethylbilane => Uroporphyrinogen III. Reaction R03165 (111262574), as in step 4 of module M00868.
6) Uroporphyrinogen III => Coproporphyrinogen III. Reaction R03197 (Urod), as in step 5 of module M00868.
7) Coproporphyrinogen III => Coproporphyrin III. Coproporphyrinogen III + 3 Oxygen <=> Coproporphyrin III + 3 Hydrogen peroxide (R04178, EC 1.3.3.15). Catalysed by protoporphyrinogen/coproporphyrinogen III oxidase: Ppox.
8) Coproporphyrin III => Fe-coproporphyrin III. Fe-coproporphyrin III + 2 H+ <=> Coproporphyrin III + Fe2+ (R11329, EC 4.99.1.9). Catalysed by protoporphyrin/coproporphyrin ferrochelatase: FeCH.
9) Fe-coproporphyrin III => Heme. Reaction R11522. No gene is listed for this step.

Further reactions:
- Uroporphyrinogen I => Coproporphyrinogen I. Uroporphyrinogen I <=> Coproporphyrinogen I + 4 CO2 (R04972, EC 4.1.1.37). Catalysed by uroporphyrinogen decarboxylase: Urod.
- Fe2+ => Fe3+. Oxygen + 4 Fe2+ + 4 H+ <=> 4 Fe3+ + 2 H2O (R00078, EC 1.16.3.1). Catalysed by ferritin heavy chain: 111258699, 111260446.
- Bilirubin beta-diglucuronide => D-Urobilinogen. Bilirubin beta-diglucuronide + 2 H2O + 3 Reduced acceptor <=> D-Urobilinogen + 2 D-Glucuronate + 3 Acceptor (R04979, EC 3.2.1.31). Catalysed by beta-glucuronidase: 111273165.
- Heme => Cytochrome c. Cytochrome c <=> Apocytochrome c + Heme (R02480, EC 4.4.1.17). Catalysed by cytochrome c heme-lyase: Cchl (111263936).
- Heme => Heme O. Heme + H2O + trans,trans-Farnesyl diphosphate <=> Heme O + Diphosphate (R07411, EC 2.5.1.141). Catalysed by heme o synthase: 111272928.
- Heme O => Heme A. Heme O + H2O + 2 Acceptor <=> Heme A + 2 Reduced acceptor (R07412, EC 1.17.99.9). Catalysed by heme a synthase: 111260934.

Modules complete in this genome:
- Heme biosynthesis, animals and fungi, glycine => heme (M00868)
